Translation factors in Acaryochloris marina MBIC11017

Genome GCF_000018105.1 (Cyanobacteriota); 12 of 21 orthologous groups present.

- SUI1, Translation initiation factor 1 (eIF-1/SUI1) (COG0023): AM1_RS20430 (WP_012164796.1, 113 aa)
- TufA, Translation elongation factor EF-Tu, a GTPase (COG0050): AM1_RS08015 (WP_012162324.1, 409 aa)
- Pth, Peptidyl-tRNA hydrolase (COG0193; EC 3.1.1.29): AM1_RS24950 (WP_012165699.1, 206 aa)
- PrfA, Protein chain release factor RF1 (COG0216): AM1_RS05555 (WP_012161829.1, 363 aa)
- Efp, Translation elongation factor P (EF-P)/translation initiation factor 5A (eIF-5A) (COG0231): AM1_RS17840 (WP_010475096.1, 185 aa)
- Tsf, Translation elongation factor EF-Ts (COG0264): AM1_RS15515 (WP_012163820.1, 239 aa)
- InfC, Translation initiation factor IF-3 (COG0290): AM1_RS02715 (WP_010470985.1, 177 aa), AM1_RS24480 (WP_315875434.1, 189 aa)
- InfA, Translation initiation factor IF-1 (COG0361): AM1_RS21385 (WP_010469293.1, 74 aa)
- FusA, Translation elongation factor EF-G, a GTPase (COG0480): AM1_RS02625 (WP_012161250.1, 672 aa), AM1_RS08020 (WP_012162325.1, 691 aa), AM1_RS11955 (WP_012163102.1, 695 aa)
- InfB, Translation initiation factor IF-2, a GTPase (COG0532): AM1_RS04125 (WP_041659053.1, 990 aa)
- PrfB, Protein chain release factor PrfB (COG1186): AM1_RS05640 (WP_012161840.1, 141 aa), AM1_RS16835 (WP_148215935.1, 369 aa)
- PrfC, Peptide chain release factor RF-3 (COG4108): AM1_RS17445 (WP_012164200.1, 541 aa)
Not found in this genome: SUI2 (COG1093), GCD2 (COG1184), eRF1 (COG1503), GCD7 (COG1601), TIF6 (COG1976), EFB1 (COG2092), SelB (COG3276), TEF1 (COG5256), GCD11 (COG5257)
